One subsystem of iYali4 (Yarrowia_lipolytica_W29-GEM), a genome-scale metabolic model of Yarrowia lipolytica CLIB122: 4 reactions and 3 genes.

reaction | equation | compartment | EC | gene rule | PMID
D-fructose transport | D-fructose [extracellular] + H+ [extracellular] -> D-fructose [cytoplasm] + H+ [cytoplasm] | several | - | YALI0F19184g | -
D-galactose transport | D-galactose [extracellular] + H+ [extracellular] -> D-galactose [cytoplasm] + H+ [cytoplasm] | several | - | YALI0F19184g | -
D-mannose transport | D-mannose [extracellular] + H+ [extracellular] -> D-mannose [cytoplasm] + H+ [cytoplasm] | several | - | YALI0F19184g | -
glucose transport | D-glucose [extracellular] -> D-glucose [cytoplasm] | several | - | YALI0A14212g or YALI0B00396g or YALI0F19184g | -

Subsystem: Meiosis - yeast